L-methionine biosynthesis via de novo pathway in Lactovum miscens

Class: Amino-acid biosynthesis. Proteins placed by automatic annotation (unreviewed entries).

Sub-pathway: L-homoserine from L-aspartate
Step 1 of 3: aspartate kinase (EC 2.7.2.4). Genes: HNQ37_000189 (A0A841C7E7), HNQ37_001605 (A0A841CAV4)
  L-aspartate + ATP = 4-phospho-L-aspartate + ADP [RHEA:23776]
Step 2 of 3: aspartate-semialdehyde dehydrogenase (EC 1.2.1.11). Genes: asd (HNQ37_000190, A0A841C7V3)
  L-aspartate 4-semialdehyde + phosphate + NADP(+) = 4-phospho-L-aspartate + NADPH + H(+) [RHEA:24284]
